# maker-scaffold3579-snap-gene-0.27 targets (part 3 of 4)

Organism: Eragrostis tef
Source: PlantRegMap
Method: promoter scan with the factor's binding motif, no further support

Genes with the motif in their promoter, continued:
maker-scaffold305-snap-gene-0.30, maker-scaffold738-snap-gene-2.54, maker-scaffold7591-snap-gene-1.47, maker-scaffold6072-augustus-gene-1.43, maker-scaffold5530-snap-gene-0.33, maker-scaffold6857-augustus-gene-0.28, maker-scaffold7686-snap-gene-0.39, maker-scaffold5218-snap-gene-0.32, maker-scaffold5489-snap-gene-0.32, maker-scaffold5020-augustus-gene-0.27, maker-scaffold7365-augustus-gene-0.20, maker-scaffold1848-augustus-gene-0.14, maker-scaffold2729-augustus-gene-0.41, maker-scaffold4451-augustus-gene-2.56, maker-scaffold6101-snap-gene-0.24, maker-scaffold1593-snap-gene-0.52, augustus_masked-scaffold679-abinit-gene-0.2, augustus_masked-scaffold2913-abinit-gene-0.2, augustus_masked-scaffold1071-abinit-gene-0.0, maker-scaffold2408-snap-gene-0.34, maker-scaffold2055-snap-gene-0.44, maker-scaffold4644-snap-gene-1.45, maker-scaffold2782-snap-gene-2.40, maker-scaffold2004-augustus-gene-1.25, maker-scaffold462-snap-gene-3.55,
maker-scaffold1068-snap-gene-2.45, maker-scaffold2342-snap-gene-0.29, maker-scaffold4012-augustus-gene-1.35, maker-scaffold2703-snap-gene-0.41, maker-scaffold1404-snap-gene-2.23, snap_masked-scaffold10297-abinit-gene-0.16, maker-scaffold4986-snap-gene-0.25, maker-scaffold11832-snap-gene-0.24, maker-scaffold1962-snap-gene-0.49, maker-scaffold5734-augustus-gene-0.32, augustus_masked-scaffold10896-abinit-gene-0.5, snap_masked-scaffold941-abinit-gene-1.14, maker-scaffold444-snap-gene-2.43, maker-scaffold9480-snap-gene-0.28, maker-scaffold1225-augustus-gene-0.23, maker-scaffold10041-augustus-gene-0.19, maker-scaffold3662-snap-gene-0.18, maker-scaffold3816-augustus-gene-1.13, augustus_masked-scaffold4556-abinit-gene-0.5, augustus_masked-scaffold11605-abinit-gene-0.6, maker-scaffold473-augustus-gene-0.20, maker-scaffold9418-snap-gene-0.42, snap_masked-scaffold1277-abinit-gene-0.17, augustus_masked-scaffold5436-abinit-gene-0.8, maker-scaffold1824-snap-gene-0.57,
maker-scaffold2256-augustus-gene-0.32, maker-scaffold3073-snap-gene-0.52, maker-scaffold2536-augustus-gene-0.34, maker-scaffold2909-augustus-gene-0.28, maker-scaffold1597-snap-gene-1.42, maker-scaffold2799-snap-gene-0.27, maker-scaffold1996-snap-gene-0.30, snap_masked-scaffold2961-abinit-gene-0.24, maker-scaffold2659-snap-gene-0.34, maker-scaffold109-snap-gene-0.35, augustus_masked-scaffold1023-abinit-gene-0.2, maker-scaffold7356-snap-gene-0.45, maker-scaffold404-augustus-gene-0.39, maker-scaffold7491-augustus-gene-0.12, snap_masked-scaffold5426-abinit-gene-0.20, maker-scaffold2028-augustus-gene-2.25, augustus_masked-scaffold973-abinit-gene-2.3, maker-scaffold1562-augustus-gene-0.48, maker-scaffold10598-augustus-gene-0.36, maker-scaffold7874-augustus-gene-1.27, maker-scaffold2179-augustus-gene-0.22, snap_masked-scaffold4172-abinit-gene-1.10, augustus_masked-C8544231-abinit-gene-0.0, augustus_masked-scaffold2863-abinit-gene-0.1, maker-scaffold1972-augustus-gene-0.25,
snap_masked-scaffold12369-abinit-gene-0.21, maker-scaffold1809-augustus-gene-0.27, maker-scaffold364-snap-gene-1.37, maker-scaffold2810-augustus-gene-0.20, augustus_masked-scaffold1986-abinit-gene-0.2, maker-scaffold4924-augustus-gene-0.32, snap_masked-scaffold3429-abinit-gene-0.24, maker-scaffold1118-snap-gene-0.48, maker-scaffold7347-augustus-gene-1.37, maker-scaffold991-snap-gene-1.32, maker-scaffold7713-augustus-gene-0.24, maker-scaffold4252-augustus-gene-0.46, maker-scaffold7591-snap-gene-1.55, snap_masked-scaffold9276-abinit-gene-1.14, maker-scaffold1073-snap-gene-0.37, maker-scaffold3868-snap-gene-0.36, maker-scaffold1642-augustus-gene-1.18, maker-scaffold3929-augustus-gene-1.32, maker-scaffold6862-augustus-gene-0.23, maker-scaffold296-augustus-gene-0.36, maker-scaffold5155-augustus-gene-0.24, maker-scaffold5667-snap-gene-0.39, maker-scaffold12240-snap-gene-0.17, maker-scaffold8621-snap-gene-0.35, maker-scaffold1326-snap-gene-0.37,
snap_masked-scaffold4910-abinit-gene-0.17, maker-scaffold12700-augustus-gene-0.16, maker-scaffold3145-augustus-gene-0.24, maker-scaffold2602-snap-gene-0.42, maker-scaffold6774-snap-gene-0.33, augustus_masked-scaffold346-abinit-gene-0.0, maker-scaffold1743-augustus-gene-0.32, maker-scaffold8123-snap-gene-0.42, maker-scaffold7268-augustus-gene-0.39, maker-scaffold1993-augustus-gene-0.33, maker-scaffold4671-augustus-gene-0.35, maker-scaffold2326-snap-gene-1.62, maker-scaffold815-augustus-gene-1.34, maker-scaffold3210-augustus-gene-1.29, maker-scaffold4758-snap-gene-0.11, maker-scaffold4594-snap-gene-0.32, maker-scaffold1687-augustus-gene-1.18, maker-scaffold9251-snap-gene-0.13, maker-scaffold3193-snap-gene-0.31, maker-scaffold1052-augustus-gene-1.41, maker-scaffold7786-augustus-gene-1.20, augustus_masked-scaffold38-abinit-gene-0.4, augustus_masked-scaffold981-abinit-gene-0.4, maker-scaffold10236-snap-gene-0.50, maker-scaffold5159-snap-gene-1.49,
maker-scaffold202-augustus-gene-1.28, maker-scaffold4117-snap-gene-1.43, maker-scaffold105-augustus-gene-5.58, augustus_masked-scaffold8268-abinit-gene-0.4, maker-scaffold13276-augustus-gene-0.4, augustus_masked-scaffold4644-abinit-gene-1.0, maker-scaffold105-augustus-gene-5.60, maker-scaffold449-snap-gene-0.41, maker-scaffold3953-snap-gene-0.33, maker-scaffold553-snap-gene-4.39, maker-scaffold9896-snap-gene-1.46, maker-scaffold5298-augustus-gene-0.29, maker-scaffold6549-augustus-gene-0.39, snap_masked-C8423447-abinit-gene-0.1, maker-scaffold5345-snap-gene-0.44, maker-scaffold867-augustus-gene-1.29, maker-scaffold1433-snap-gene-3.34, maker-scaffold9716-snap-gene-0.19, maker-scaffold2099-augustus-gene-0.23, augustus_masked-scaffold1697-abinit-gene-0.2, augustus_masked-scaffold7214-abinit-gene-0.3, maker-scaffold12179-snap-gene-0.18, maker-scaffold512-augustus-gene-1.41, snap_masked-scaffold2209-abinit-gene-0.12, maker-scaffold7162-snap-gene-0.24,
maker-scaffold2559-augustus-gene-1.39, maker-scaffold5125-augustus-gene-0.23, maker-scaffold10562-augustus-gene-0.8, maker-C8330533-augustus-gene-0.2, maker-scaffold6002-snap-gene-0.17, snap_masked-scaffold2738-abinit-gene-0.26, maker-scaffold5315-snap-gene-2.17, snap_masked-scaffold1197-abinit-gene-2.22, snap_masked-scaffold217-abinit-gene-2.21, maker-scaffold7613-augustus-gene-0.37, maker-scaffold3368-snap-gene-2.18, snap_masked-scaffold1067-abinit-gene-1.33, snap_masked-scaffold6054-abinit-gene-1.5, snap_masked-scaffold19415-abinit-gene-0.2, snap_masked-scaffold725-abinit-gene-1.17, maker-scaffold373-snap-gene-1.58, maker-scaffold7856-augustus-gene-1.26, maker-scaffold500-snap-gene-0.49, maker-scaffold812-snap-gene-2.39, maker-scaffold735-snap-gene-0.48, maker-scaffold5473-augustus-gene-0.18, snap_masked-scaffold1023-abinit-gene-0.18, maker-scaffold3763-snap-gene-1.46, maker-scaffold474-augustus-gene-1.29, snap_masked-scaffold6345-abinit-gene-0.20,
maker-scaffold880-snap-gene-1.36, snap_masked-scaffold55-abinit-gene-0.11, augustus_masked-scaffold4637-abinit-gene-1.7, snap_masked-scaffold4725-abinit-gene-1.21, maker-scaffold401-snap-gene-1.40, maker-scaffold5067-augustus-gene-0.27, maker-scaffold16592-snap-gene-0.17, augustus_masked-scaffold1860-abinit-gene-0.9, maker-scaffold4297-augustus-gene-0.32, maker-scaffold6383-augustus-gene-0.32, maker-scaffold3701-snap-gene-0.53, maker-scaffold13567-augustus-gene-0.16, snap_masked-scaffold2461-abinit-gene-1.13, maker-scaffold66-snap-gene-0.16, maker-scaffold2876-augustus-gene-1.28, maker-scaffold2165-snap-gene-2.26, maker-scaffold6363-snap-gene-1.33, maker-scaffold5712-augustus-gene-2.33, maker-scaffold2113-snap-gene-0.47, maker-scaffold4121-augustus-gene-0.22, maker-scaffold2368-augustus-gene-2.15, maker-scaffold3909-snap-gene-0.38, maker-scaffold4451-augustus-gene-0.20, maker-scaffold14600-snap-gene-0.24, maker-scaffold8230-augustus-gene-0.14,
augustus_masked-scaffold11034-abinit-gene-0.5, snap_masked-scaffold839-abinit-gene-2.12, maker-scaffold1590-snap-gene-0.30, maker-scaffold1042-augustus-gene-0.31, maker-scaffold6407-snap-gene-0.33, snap_masked-scaffold1346-abinit-gene-0.23, snap_masked-scaffold1911-abinit-gene-0.26, maker-scaffold1004-snap-gene-1.36, maker-scaffold11982-augustus-gene-0.18, maker-scaffold1186-augustus-gene-1.23, maker-scaffold2067-snap-gene-0.32, maker-scaffold6040-augustus-gene-1.32, maker-scaffold262-snap-gene-0.26, maker-scaffold2176-snap-gene-2.15, snap_masked-scaffold4253-abinit-gene-0.20, maker-scaffold6351-snap-gene-0.47, maker-scaffold6912-snap-gene-0.36, maker-scaffold376-augustus-gene-1.30, maker-scaffold4776-augustus-gene-0.8, maker-scaffold2300-snap-gene-0.48, maker-scaffold3280-snap-gene-0.43, maker-scaffold2018-augustus-gene-1.32, maker-scaffold461-snap-gene-0.57, augustus_masked-scaffold5043-abinit-gene-0.4, maker-scaffold16173-augustus-gene-0.2,
augustus_masked-C8514273-abinit-gene-0.0, maker-scaffold1795-snap-gene-1.47, maker-scaffold7129-snap-gene-0.10, maker-scaffold2914-snap-gene-1.65, maker-scaffold12628-augustus-gene-0.17, maker-scaffold4972-snap-gene-0.13, maker-scaffold2730-augustus-gene-0.29, maker-scaffold11484-snap-gene-0.7, maker-scaffold6072-snap-gene-1.52, maker-scaffold3165-snap-gene-0.28, maker-scaffold1116-augustus-gene-0.41, maker-scaffold3942-augustus-gene-1.38, maker-scaffold236-augustus-gene-0.11, snap_masked-scaffold7119-abinit-gene-0.8, maker-scaffold20230-augustus-gene-0.7, maker-scaffold5926-augustus-gene-1.39, maker-scaffold1067-snap-gene-0.32, maker-scaffold3695-augustus-gene-0.24, maker-scaffold5907-snap-gene-1.48, maker-scaffold2572-snap-gene-1.32, maker-scaffold1561-augustus-gene-0.31, maker-scaffold1082-augustus-gene-0.30, maker-scaffold10220-augustus-gene-0.22, maker-scaffold4585-snap-gene-1.48, maker-scaffold609-augustus-gene-1.10,
maker-scaffold779-snap-gene-0.32, snap_masked-scaffold13597-abinit-gene-0.2, maker-scaffold2975-snap-gene-3.39, maker-scaffold6947-snap-gene-0.44, snap_masked-scaffold3893-abinit-gene-0.1, augustus_masked-scaffold19685-abinit-gene-0.0, maker-scaffold1758-augustus-gene-3.30, augustus_masked-scaffold7017-abinit-gene-0.2, maker-scaffold9539-augustus-gene-0.42, augustus_masked-scaffold3851-abinit-gene-1.7, maker-scaffold444-snap-gene-0.41, maker-scaffold4937-augustus-gene-0.32, maker-scaffold4798-augustus-gene-2.45, snap_masked-scaffold8623-abinit-gene-0.20, maker-scaffold1508-augustus-gene-1.41, maker-scaffold6229-augustus-gene-0.57, maker-scaffold5353-snap-gene-0.36, maker-scaffold5813-snap-gene-0.23, maker-scaffold6283-augustus-gene-0.22, snap_masked-scaffold5937-abinit-gene-0.9, maker-scaffold8360-augustus-gene-0.30, maker-scaffold6552-snap-gene-0.43, maker-scaffold7167-snap-gene-0.47, augustus_masked-scaffold2179-abinit-gene-0.9, maker-scaffold7787-augustus-gene-0.28,
maker-scaffold10186-snap-gene-0.19, augustus_masked-scaffold3389-abinit-gene-1.5, maker-scaffold4291-snap-gene-0.34, maker-scaffold718-augustus-gene-0.44, maker-scaffold6759-augustus-gene-0.20, augustus_masked-scaffold2629-abinit-gene-0.1, maker-scaffold616-snap-gene-0.43, maker-scaffold6198-snap-gene-0.40, snap_masked-scaffold610-abinit-gene-2.38, maker-scaffold149-snap-gene-2.38, maker-scaffold5761-snap-gene-0.29, maker-scaffold9489-snap-gene-0.29, maker-scaffold387-snap-gene-0.41, maker-scaffold6631-augustus-gene-0.30, maker-scaffold5125-snap-gene-0.25, snap_masked-scaffold4992-abinit-gene-0.22, augustus_masked-scaffold15305-abinit-gene-0.0, maker-scaffold1523-snap-gene-0.32, maker-scaffold2299-augustus-gene-0.22, maker-scaffold11940-augustus-gene-0.15, augustus_masked-scaffold6901-abinit-gene-0.2, snap_masked-scaffold1698-abinit-gene-0.28, maker-scaffold4709-snap-gene-1.28, snap_masked-scaffold364-abinit-gene-0.23, maker-scaffold6052-snap-gene-0.48,
maker-scaffold3312-snap-gene-0.34, maker-scaffold13282-augustus-gene-0.11, maker-scaffold84-augustus-gene-0.36, maker-scaffold9516-augustus-gene-0.43, maker-scaffold10598-augustus-gene-0.29, augustus_masked-scaffold5973-abinit-gene-0.3, maker-scaffold4766-snap-gene-0.41, maker-scaffold9623-snap-gene-0.32, maker-scaffold235-augustus-gene-1.17, maker-scaffold9990-augustus-gene-0.2, maker-scaffold8624-augustus-gene-0.16, maker-scaffold4392-snap-gene-0.39, maker-scaffold7608-snap-gene-0.40, maker-scaffold105-augustus-gene-3.49, maker-scaffold1825-snap-gene-0.28, maker-scaffold133-snap-gene-0.37, maker-scaffold7085-snap-gene-0.48, maker-scaffold240-snap-gene-0.38, snap_masked-scaffold389-abinit-gene-2.25, maker-scaffold3349-snap-gene-0.40, augustus_masked-scaffold2204-abinit-gene-1.10, maker-scaffold711-augustus-gene-0.33, maker-scaffold159-snap-gene-1.65, snap_masked-scaffold4978-abinit-gene-0.17, maker-scaffold2244-augustus-gene-0.49,
maker-scaffold3430-augustus-gene-1.46, maker-scaffold738-augustus-gene-0.31, maker-scaffold5862-snap-gene-0.33, snap_masked-scaffold383-abinit-gene-2.22, maker-scaffold6892-snap-gene-0.24, maker-scaffold2153-augustus-gene-0.23, augustus_masked-scaffold6884-abinit-gene-0.3, snap_masked-scaffold6740-abinit-gene-0.26, maker-scaffold1795-augustus-gene-2.43, snap_masked-scaffold3280-abinit-gene-2.19, augustus_masked-scaffold4708-abinit-gene-0.3, maker-scaffold10686-augustus-gene-0.14, maker-scaffold7009-augustus-gene-2.28, snap_masked-scaffold768-abinit-gene-0.24, maker-scaffold1898-snap-gene-0.47, maker-scaffold6260-snap-gene-0.11, maker-scaffold2312-snap-gene-1.57, maker-scaffold2840-snap-gene-1.56, maker-scaffold14600-snap-gene-0.25, maker-scaffold38-augustus-gene-0.27, maker-scaffold2852-snap-gene-0.25, snap_masked-scaffold1510-abinit-gene-1.22, augustus_masked-scaffold7979-abinit-gene-0.5, maker-scaffold3081-snap-gene-0.31, snap_masked-scaffold2628-abinit-gene-1.28,
maker-scaffold4318-augustus-gene-0.25, maker-scaffold783-augustus-gene-1.47, maker-scaffold4924-snap-gene-0.38, maker-scaffold653-augustus-gene-1.14, snap_masked-scaffold2368-abinit-gene-0.18, maker-scaffold10167-augustus-gene-0.7, maker-scaffold18316-augustus-gene-0.4, maker-scaffold4009-augustus-gene-0.37, augustus_masked-scaffold2530-abinit-gene-0.2, augustus_masked-scaffold1732-abinit-gene-0.13, augustus_masked-scaffold6968-abinit-gene-0.0, maker-scaffold1995-snap-gene-0.35, maker-scaffold7347-augustus-gene-0.39, maker-scaffold3708-augustus-gene-0.14, augustus_masked-scaffold6852-abinit-gene-0.0, maker-scaffold41-snap-gene-0.13, augustus_masked-scaffold3770-abinit-gene-0.0, maker-scaffold3853-augustus-gene-1.31, maker-scaffold3162-augustus-gene-0.35, maker-scaffold3541-augustus-gene-1.53, maker-scaffold4662-snap-gene-1.42, maker-scaffold9823-snap-gene-0.16, maker-scaffold212-snap-gene-1.34, maker-scaffold4910-snap-gene-1.35, maker-scaffold6645-augustus-gene-0.15,
maker-scaffold914-augustus-gene-1.45, maker-scaffold4992-augustus-gene-0.28, maker-scaffold8279-snap-gene-0.37, maker-scaffold5477-augustus-gene-1.5, maker-scaffold2660-snap-gene-0.26, maker-scaffold4570-snap-gene-0.35, maker-scaffold1407-augustus-gene-1.34, maker-scaffold21940-augustus-gene-0.2, maker-scaffold5890-augustus-gene-0.4, maker-scaffold9608-snap-gene-0.32, augustus_masked-scaffold9623-abinit-gene-0.10, maker-scaffold2373-augustus-gene-0.22, maker-scaffold256-snap-gene-0.49, maker-scaffold8463-snap-gene-0.53, augustus_masked-scaffold1023-abinit-gene-0.3, maker-scaffold6383-snap-gene-0.35, augustus_masked-scaffold3412-abinit-gene-2.10, maker-scaffold17-augustus-gene-1.41, maker-scaffold7503-snap-gene-0.21, maker-scaffold5866-augustus-gene-0.33, maker-scaffold9457-snap-gene-0.7, maker-scaffold12443-augustus-gene-0.6, maker-scaffold4637-augustus-gene-1.25, maker-scaffold5437-augustus-gene-0.22, augustus_masked-scaffold2580-abinit-gene-0.8,
snap_masked-scaffold22-abinit-gene-1.14, maker-scaffold2067-augustus-gene-1.31, maker-scaffold3400-snap-gene-1.37, maker-scaffold12448-augustus-gene-0.8, maker-scaffold535-snap-gene-0.35, maker-scaffold3992-augustus-gene-0.33, maker-scaffold12988-augustus-gene-0.19, maker-scaffold2066-augustus-gene-1.17, snap_masked-scaffold2730-abinit-gene-0.25, maker-scaffold404-augustus-gene-1.24, maker-scaffold3306-augustus-gene-0.35, maker-scaffold1363-snap-gene-0.48, maker-scaffold485-augustus-gene-0.25, maker-scaffold2345-augustus-gene-1.26, maker-scaffold10187-snap-gene-0.53, maker-scaffold3316-augustus-gene-0.35, maker-scaffold10818-snap-gene-0.37, maker-scaffold8798-snap-gene-0.21, snap_masked-scaffold1118-abinit-gene-2.20, maker-scaffold3378-augustus-gene-1.39, maker-scaffold674-augustus-gene-0.26, maker-scaffold8050-snap-gene-0.44, maker-scaffold6197-snap-gene-0.7, maker-scaffold1281-snap-gene-1.60, maker-scaffold18310-augustus-gene-0.11,
maker-scaffold2744-snap-gene-0.23, maker-scaffold126-augustus-gene-0.27, maker-scaffold5151-augustus-gene-0.25, maker-scaffold1886-snap-gene-1.50, augustus_masked-scaffold3942-abinit-gene-1.10, maker-scaffold1528-snap-gene-1.5, maker-scaffold2085-snap-gene-1.39, maker-scaffold2093-snap-gene-2.26, maker-scaffold1781-augustus-gene-0.16, snap_masked-scaffold1067-abinit-gene-1.15, maker-scaffold6911-snap-gene-0.17, maker-scaffold4793-augustus-gene-0.19, maker-scaffold3213-snap-gene-0.28, maker-scaffold2097-augustus-gene-0.20, maker-scaffold9016-snap-gene-0.34, snap_masked-scaffold5062-abinit-gene-2.27, maker-scaffold3102-augustus-gene-1.30, maker-scaffold3210-snap-gene-0.37, maker-scaffold12706-snap-gene-0.51, maker-scaffold2565-snap-gene-0.44, snap_masked-scaffold3626-abinit-gene-0.29, maker-scaffold941-augustus-gene-1.27, maker-scaffold5528-snap-gene-0.16, maker-scaffold1514-augustus-gene-0.33, maker-scaffold8062-augustus-gene-0.38,
maker-scaffold17777-augustus-gene-0.3, maker-scaffold6004-augustus-gene-0.48, maker-scaffold2936-snap-gene-0.32, maker-scaffold504-snap-gene-3.19, maker-scaffold1026-snap-gene-0.28, maker-scaffold2455-augustus-gene-0.11, maker-scaffold1402-augustus-gene-0.41, maker-scaffold3400-augustus-gene-2.38, snap_masked-scaffold692-abinit-gene-1.13, augustus_masked-scaffold942-abinit-gene-1.8, maker-scaffold2025-augustus-gene-0.29, maker-scaffold4151-augustus-gene-0.30, maker-scaffold4451-augustus-gene-2.49, augustus_masked-scaffold1309-abinit-gene-2.13, maker-scaffold13892-snap-gene-0.43, maker-scaffold10595-snap-gene-0.30, maker-scaffold11719-snap-gene-0.18, maker-scaffold8920-snap-gene-0.7, snap_masked-scaffold1182-abinit-gene-0.22, maker-scaffold4802-snap-gene-0.55, maker-scaffold2045-augustus-gene-3.47, maker-scaffold3435-augustus-gene-0.39, augustus_masked-C8539865-abinit-gene-0.0, snap_masked-scaffold3524-abinit-gene-4.5, maker-scaffold2209-augustus-gene-0.30,
maker-scaffold8372-augustus-gene-0.37, maker-scaffold6246-augustus-gene-0.21, maker-scaffold6229-snap-gene-0.66, maker-scaffold3250-snap-gene-1.30, maker-scaffold1757-snap-gene-2.56, maker-scaffold8547-snap-gene-0.27, maker-scaffold815-augustus-gene-1.42, maker-scaffold740-augustus-gene-1.27, snap_masked-scaffold3706-abinit-gene-0.25, maker-scaffold371-augustus-gene-1.40, maker-scaffold553-augustus-gene-3.48, maker-scaffold90-snap-gene-1.68, augustus_masked-scaffold4472-abinit-gene-0.0, maker-scaffold3872-augustus-gene-0.11, maker-scaffold6753-augustus-gene-0.36, maker-scaffold561-augustus-gene-0.19, augustus_masked-scaffold7994-abinit-gene-0.2, snap_masked-scaffold722-abinit-gene-2.26, maker-scaffold4862-snap-gene-0.10, maker-scaffold2264-augustus-gene-0.44, maker-scaffold553-augustus-gene-1.36, maker-scaffold1669-snap-gene-1.26, maker-scaffold1007-snap-gene-0.44, maker-scaffold848-snap-gene-1.50, maker-scaffold1303-snap-gene-0.40,
maker-scaffold9994-snap-gene-0.12, maker-scaffold626-augustus-gene-0.19, maker-scaffold1580-snap-gene-1.44, maker-scaffold13194-snap-gene-0.29, maker-scaffold6342-snap-gene-0.42, maker-scaffold1607-augustus-gene-0.42, maker-scaffold3705-snap-gene-2.45, maker-scaffold5477-augustus-gene-0.40, maker-scaffold1980-augustus-gene-0.30, maker-scaffold5456-snap-gene-1.7, maker-scaffold2666-snap-gene-0.29, maker-scaffold48-augustus-gene-4.18, maker-scaffold9970-snap-gene-0.31, maker-scaffold5002-augustus-gene-0.42, augustus_masked-scaffold9623-abinit-gene-0.4, maker-scaffold9182-snap-gene-0.47, maker-scaffold15897-snap-gene-0.5, maker-scaffold9699-snap-gene-0.20, maker-C8338775-augustus-gene-0.1, maker-scaffold1632-snap-gene-0.43, maker-scaffold3140-snap-gene-1.59, maker-scaffold7159-snap-gene-0.24, maker-scaffold10508-augustus-gene-0.19, maker-scaffold5165-augustus-gene-0.20, maker-scaffold105-snap-gene-6.38,
maker-scaffold636-snap-gene-2.28, maker-scaffold3042-snap-gene-0.46, maker-scaffold10220-augustus-gene-0.23, maker-scaffold728-augustus-gene-1.18, maker-scaffold1697-snap-gene-2.52, snap_masked-scaffold2071-abinit-gene-2.24, maker-scaffold1948-snap-gene-0.45, snap_masked-scaffold3048-abinit-gene-0.11, maker-scaffold11185-augustus-gene-0.22, maker-scaffold1954-snap-gene-0.20, snap_masked-scaffold8574-abinit-gene-0.9, augustus_masked-scaffold1127-abinit-gene-0.4, maker-scaffold2079-snap-gene-1.36, augustus_masked-scaffold470-abinit-gene-0.2, maker-scaffold1911-augustus-gene-0.32, maker-scaffold1794-snap-gene-0.36, maker-scaffold3126-snap-gene-1.16, snap_masked-scaffold77-abinit-gene-0.16, snap_masked-scaffold1425-abinit-gene-0.15, maker-scaffold12508-snap-gene-0.8, maker-scaffold667-snap-gene-0.29, maker-scaffold714-augustus-gene-1.46, maker-scaffold1795-snap-gene-1.53, maker-scaffold12196-snap-gene-0.34, maker-scaffold1728-snap-gene-1.35,
augustus_masked-scaffold6986-abinit-gene-0.12, snap_masked-scaffold4542-abinit-gene-0.5, maker-scaffold9545-snap-gene-0.21, maker-scaffold5306-snap-gene-0.42, snap_masked-scaffold2547-abinit-gene-0.10, maker-scaffold2705-snap-gene-1.33, maker-scaffold805-snap-gene-0.50, snap_masked-scaffold2780-abinit-gene-0.28, maker-scaffold2871-augustus-gene-0.25, maker-scaffold5290-augustus-gene-0.27, maker-scaffold957-snap-gene-0.45, maker-scaffold3280-augustus-gene-2.21, maker-scaffold4414-augustus-gene-0.35, maker-scaffold2209-snap-gene-1.55, maker-scaffold954-snap-gene-0.52, maker-scaffold9748-augustus-gene-0.7, maker-scaffold1261-snap-gene-0.33, maker-scaffold1057-snap-gene-0.20, snap_masked-scaffold11489-abinit-gene-0.7, maker-scaffold2106-snap-gene-0.32, maker-scaffold586-snap-gene-0.38, maker-scaffold2368-snap-gene-0.43, maker-scaffold1156-augustus-gene-2.30, maker-scaffold2659-augustus-gene-0.29, maker-scaffold2342-augustus-gene-0.26,
maker-scaffold1396-augustus-gene-0.24, maker-scaffold3087-snap-gene-0.42, maker-scaffold5851-snap-gene-0.51, maker-scaffold21919-snap-gene-0.4, maker-scaffold5876-augustus-gene-0.25, maker-scaffold7388-augustus-gene-0.59, maker-scaffold5524-augustus-gene-1.55, maker-scaffold1897-snap-gene-0.16, maker-C8547199-augustus-gene-0.4, maker-scaffold4163-augustus-gene-0.29, augustus_masked-scaffold5376-abinit-gene-1.5, maker-scaffold1022-augustus-gene-1.37, maker-scaffold2042-snap-gene-0.43, maker-scaffold2209-augustus-gene-0.26, maker-scaffold1490-augustus-gene-0.34, snap_masked-scaffold2662-abinit-gene-1.24, maker-scaffold3435-snap-gene-0.43, maker-scaffold3575-augustus-gene-0.32, maker-scaffold2383-snap-gene-2.21, maker-scaffold1907-augustus-gene-0.2, maker-scaffold7530-snap-gene-0.25, maker-scaffold2551-augustus-gene-0.34, maker-scaffold1783-snap-gene-0.24, maker-scaffold9110-augustus-gene-0.26, maker-scaffold5224-snap-gene-0.30,
maker-scaffold2824-snap-gene-0.17, maker-scaffold2227-augustus-gene-0.34, maker-scaffold7463-snap-gene-0.22, maker-scaffold380-augustus-gene-0.30, snap_masked-scaffold1822-abinit-gene-1.30, augustus_masked-scaffold1587-abinit-gene-0.7, maker-scaffold3571-snap-gene-1.42, maker-scaffold6718-augustus-gene-0.15, augustus_masked-scaffold2685-abinit-gene-0.0, augustus_masked-scaffold5486-abinit-gene-2.17, maker-scaffold458-snap-gene-0.37, maker-scaffold1906-augustus-gene-1.40, maker-scaffold282-snap-gene-1.42, maker-scaffold5362-augustus-gene-0.29, maker-scaffold18403-snap-gene-0.25, maker-scaffold2406-augustus-gene-0.16, augustus_masked-scaffold324-abinit-gene-2.1, maker-scaffold6860-snap-gene-0.31, maker-scaffold8204-snap-gene-0.26, maker-scaffold608-augustus-gene-0.28, maker-scaffold2443-snap-gene-1.38, maker-scaffold365-snap-gene-0.34, maker-scaffold10365-snap-gene-0.43, maker-scaffold4605-snap-gene-1.24, snap_masked-scaffold159-abinit-gene-0.14
